MapMan bin: Lipid metabolism > lipid transport > plastidial lipid import > TGD lipid importer complex > TGD1 permease component
Species: Cyanidioschyzon merolae
Database: MapMan bin assignment (Mercator4 X4, Ensembl Plants 39)
Identifier: 5.8.1.1.1
Parent bin: Lipid metabolism > lipid transport > plastidial lipid import > TGD lipid importer complex

Genes assigned to this bin (1):
- ycxr (ORF251)
